Nutrient uptake > nitrogen assimilation > nitrate assimilation
Eragrostis curvula, MapMan bin assignment (PLAZA 5.0)

Identifier: 25.1.3
Parent bin: Nutrient uptake > nitrogen assimilation
Child terms with annotated genes: Nutrient uptake > nitrogen assimilation > nitrate assimilation > nitrate reductase (3); Nutrient uptake > nitrogen assimilation > nitrate assimilation > nitrite reductase (1)

Nutrient uptake > nitrogen assimilation > nitrate assimilation > nitrate reductase (3):
EJB05_21069, EJB05_20226, EJB05_48746

Nutrient uptake > nitrogen assimilation > nitrate assimilation > nitrite reductase (1):
EJB05_20163
